# One carbon pool by folate - Candidatus Pseudothioglobus singularis
KEGG pathway tsn00670
Organism: Candidatus Pseudothioglobus singularis (Prokaryotes > Bacteria > other Gammaproteobacteria > Pseudothioglobus)
Genes are placed on KEGG's reference pathway by orthology. The organism may not use every step.
Class: Metabolism > Metabolism of cofactors and vitamins

C1-unit interconversion, prokaryotes (module M00140, complete in this genome)
1) Tetrahydrofolate <=> 5,10-Methylenetetrahydrofolate. 5,10-Methylenetetrahydrofolate + Glycine + H2O <=> Tetrahydrofolate + L-Serine (R00945, EC 2.1.2.1). Catalysed by glycine hydroxymethyltransferase: W908_04665.
2) 5,10-Methylenetetrahydrofolate <=> 5,10-Methenyltetrahydrofolate. 5,10-Methylenetetrahydrofolate + NADP+ <=> 5,10-Methenyltetrahydrofolate + NADPH (R01220, EC 1.5.1.5). Catalysed by methylenetetrahydrofolate dehydrogenase (NADP+) / methenyltetrahydrofolate cyclohydrolase: W908_06730, W908_05640.
3) 5,10-Methenyltetrahydrofolate <=> 10-Formyltetrahydrofolate. 5,10-Methenyltetrahydrofolate + H2O <=> 10-Formyltetrahydrofolate + H+ (R01655, EC 3.5.4.9). Catalysed by methylenetetrahydrofolate dehydrogenase (NADP+) / methenyltetrahydrofolate cyclohydrolase: W908_06730, W908_05640.
4) 10-Formyltetrahydrofolate <=> Tetrahydrofolate. Tetrahydrofolate + Formate + ATP <=> ADP + Orthophosphate + 10-Formyltetrahydrofolate (R00943, EC 6.3.4.3). Catalysed by formate--tetrahydrofolate ligase: W908_08070.

Further reactions
  5-Methyltetrahydrofolate <=> Tetrahydrofolate. 5-Methyltetrahydrofolate + L-Homocysteine <=> Tetrahydrofolate + L-Methionine (R00946, EC 2.1.1.13). Catalysed by 5-methyltetrahydrofolate--homocysteine methyltransferase: W908_05695, W908_08090.
  Tetrahydrofolate <=> 5,10-Methylenetetrahydrofolate. [Protein]-S8-aminomethyldihydrolipoyllysine + Tetrahydrofolate <=> Dihydrolipoylprotein + 5,10-Methylenetetrahydrofolate + Ammonia (R04125, EC 2.1.2.10). Catalysed by glycine cleavage system T protein (aminomethyltransferase): gcvT (W908_00560), W908_05660.
  5,10-Methylenetetrahydrofolate <=> Dihydrofolate. dUMP + 5,10-Methylenetetrahydrofolate <=> Dihydrofolate + dTMP (R02101, EC 2.1.1.45). Catalysed by thymidylate synthase: W908_04425.
  Dihydrofolate <=> Tetrahydrofolate. Tetrahydrofolate + NAD+ <=> Dihydrofolate + NADH + H+ (R00936, EC 1.5.1.3). Catalysed by dihydrofolate reductase: W908_07860.
  Dihydrofolate <=> Tetrahydrofolate. Tetrahydrofolate + NADP+ <=> Dihydrofolate + NADPH + H+ (R00939, EC 1.5.1.3). Catalysed by dihydrofolate reductase: W908_07860.
  5,10-Methylenetetrahydrofolate => 5-Methyltetrahydrofolate. 5-Methyltetrahydrofolate + NAD+ <=> 5,10-Methylenetetrahydrofolate + NADH + H+ (R07168, EC 1.5.1.54). Catalysed by methylenetetrahydrofolate reductase (NADH): W908_08095.
  5,10-Methenyltetrahydrofolate => Folinic acid. Folinic acid <=> 5,10-Methenyltetrahydrofolate + H2O (R02300, EC 2.1.2.10). Catalysed by glycine cleavage system T protein (aminomethyltransferase): gcvT, W908_05660.
  Folinic acid => 5,10-Methenyltetrahydrofolate. ATP + Folinic acid + H+ <=> ADP + Orthophosphate + 5,10-Methenyltetrahydrofolate (R02301, EC 6.3.3.2). Catalysed by 5-formyltetrahydrofolate cyclo-ligase: W908_07570.
  5,10-Methenyltetrahydrofolate => Tetrahydrofolate. 5'-Phosphoribosylglycinamide + 5,10-Methenyltetrahydrofolate + H2O <=> 5'-Phosphoribosyl-N-formylglycinamide + Tetrahydrofolate (R04326, EC 2.1.2.2). Catalysed by phosphoribosylglycinamide formyltransferase 1: purN (W908_02030).
  10-Formyltetrahydrofolate => Tetrahydrofolate. L-Methionyl-tRNA + 10-Formyltetrahydrofolate <=> Tetrahydrofolate + N-Formylmethionyl-tRNA (R03940, EC 2.1.2.9). Catalysed by methionyl-tRNA formyltransferase: fmt (W908_02390).
  10-Formyltetrahydrofolate <=> Tetrahydrofolate. 10-Formyltetrahydrofolate + 5'-Phosphoribosylglycinamide <=> Tetrahydrofolate + 5'-Phosphoribosyl-N-formylglycinamide (R04325, EC 2.1.2.2). Catalysed by phosphoribosylglycinamide formyltransferase 1: purN.
  10-Formyltetrahydrofolate <=> Tetrahydrofolate. 10-Formyltetrahydrofolate + 1-(5'-Phosphoribosyl)-5-amino-4-imidazolecarboxamide <=> Tetrahydrofolate + 1-(5'-Phosphoribosyl)-5-formamido-4-imidazolecarboxamide (R04560, EC 2.1.2.3). Catalysed by phosphoribosylaminoimidazolecarboxamide formyltransferase / IMP cyclohydrolase: W908_07535.
  Folate => Tetrahydrofolate. Tetrahydrofolate + 2 NAD+ <=> Folate + 2 NADH + 2 H+ (R00937, EC 1.5.1.3). Catalysed by dihydrofolate reductase: W908_07860.
  Folate => Tetrahydrofolate. Tetrahydrofolate + 2 NADP+ <=> Folate + 2 NADPH + 2 H+ (R00940, EC 1.5.1.3). Catalysed by dihydrofolate reductase: W908_07860.
  Folate <=> Dihydrofolate. Dihydrofolate + NAD+ <=> Folate + NADH + H+ (R02235, EC 1.5.1.3). Catalysed by dihydrofolate reductase: W908_07860.
  Folate <=> Dihydrofolate. Dihydrofolate + NADP+ <=> Folate + NADPH + H+ (R02236, EC 1.5.1.3). Catalysed by dihydrofolate reductase: W908_07860.

Modules complete in this genome
  C1-unit interconversion, prokaryotes (M00140)
  Betaine biosynthesis, choline => betaine (M00555)
  Glycine cleavage system (M00621)
